Dimethylallyl diphosphate biosynthesis in Faecalicatena orotica

Class: Isoprenoid biosynthesis. Proteins placed by automatic annotation (unreviewed entries).

Sub-pathway: dimethylallyl diphosphate from (2E)-4-hydroxy-3-methylbutenyl diphosphate
Step 1 of 1: 4-hydroxy-3-methylbut-2-enyl diphosphate reductase (EC 1.17.7.4). Genes: ispH (A8806_10322, A0A2Y9BA61)
  dimethylallyl diphosphate + 2 oxidized [2Fe-2S]-[ferredoxin] + H2O = (2E)-4-hydroxy-3-methylbut-2-enyl diphosphate + 2 reduced [2Fe-2S]-[ferredoxin] + 2 H(+) [RHEA:24825]
  isopentenyl diphosphate + 2 oxidized [2Fe-2S]-[ferredoxin] + H2O = (2E)-4-hydroxy-3-methylbut-2-enyl diphosphate + 2 reduced [2Fe-2S]-[ferredoxin] + 2 H(+) [RHEA:24488]
